Organism: Eragrostis curvula
Source: MapMan bin assignment (PLAZA 5.0)

Genes assigned to this bin (3):
- EJB05_46637
- EJB05_53337
- EJB05_25539

MapMan bin: Cellular respiration > pyruvate oxidation > mitochondrial pyruvate dehydrogenase complex > component E2
Identifier: 2.2.1.2
Parent bin: Cellular respiration > pyruvate oxidation > mitochondrial pyruvate dehydrogenase complex
